# Biotin metabolism - Paenibacillus nuruki
KEGG pathway pnk00780
Organism: Paenibacillus nuruki (Prokaryotes > Bacteria > Bacilli > Paenibacillus)
Derived from the reference map by orthology, which does not show that the pathway is active here.
Class: Metabolism > Metabolism of cofactors and vitamins

[Pimeloyl-ACP biosynthesis, BioC-BioH pathway, malonyl-ACP => pimeloyl-ACP (module M00572, partly present)]
(1) Malonyl-[acyl-carrier protein] => Malonyl-[acp] methyl ester. Reaction R09543. No gene is listed for this step.
(2) Malonyl-[acp] methyl ester => 3-Ketoglutaryl-[acp] methyl ester. Malonyl-[acp] methyl ester + Malonyl-[acyl-carrier protein] <=> 3-Ketoglutaryl-[acp] methyl ester + CO2 + Acyl-carrier protein (R10115, EC 2.3.1.179). Catalysed by 3-oxoacyl-[acyl-carrier-protein] synthase II: AASFL403_02295, fabF (AASFL403_08720), fabF (AASFL403_10365).
(3) 3-Ketoglutaryl-[acp] methyl ester => 3-Hydroxyglutaryl-[acp] methyl ester. 3-Ketoglutaryl-[acp] methyl ester + NADPH + H+ <=> 3-Hydroxyglutaryl-[acp] methyl ester + NADP+ (R10116, EC 1.1.1.100). Catalysed by 3-oxoacyl-[acyl-carrier protein] reductase: AASFL403_01075, AASFL403_07755, AASFL403_09845, fabG (AASFL403_10375), AASFL403_15200, AASFL403_17865.
(4) 3-Hydroxyglutaryl-[acp] methyl ester => Enoylglutaryl-[acp] methyl ester. 3-Hydroxyglutaryl-[acp] methyl ester <=> Enoylglutaryl-[acp] methyl ester + H2O (R10117, EC 4.2.1.59). Catalysed by 3-hydroxyacyl-[acyl-carrier-protein] dehydratase: AASFL403_02300, fabZ (AASFL403_21720).
(5) Enoylglutaryl-[acp] methyl ester => Glutaryl-[acp] methyl ester. Enoylglutaryl-[acp] methyl ester + NADPH + H+ <=> Glutaryl-[acp] methyl ester + NADP+ (R10118, EC 1.3.1.10). Catalysed by enoyl-[acyl-carrier protein] reductase I: fabI (AASFL403_02280).
(6) Glutaryl-[acp] methyl ester => 3-Ketopimeloyl-[acp] methyl ester. Glutaryl-[acp] methyl ester + Malonyl-[acyl-carrier protein] <=> 3-Ketopimeloyl-[acp] methyl ester + CO2 + Acyl-carrier protein (R10119, EC 2.3.1.179). Catalysed by 3-oxoacyl-[acyl-carrier-protein] synthase II: AASFL403_02295, fabF.
(7) 3-Ketopimeloyl-[acp] methyl ester => 3-Hydroxypimeloyl-[acp] methyl ester. 3-Ketopimeloyl-[acp] methyl ester + NADPH + H+ <=> 3-Hydroxypimeloyl-[acp] methyl ester + NADP+ (R10120, EC 1.1.1.100). Catalysed by 3-oxoacyl-[acyl-carrier protein] reductase: AASFL403_01075, AASFL403_07755, AASFL403_09845, fabG, AASFL403_15200, AASFL403_17865.
(8) 3-Hydroxypimeloyl-[acp] methyl ester => Enoylpimeloyl-[acp] methyl ester. 3-Hydroxypimeloyl-[acp] methyl ester <=> Enoylpimeloyl-[acp] methyl ester + H2O (R10121, EC 4.2.1.59). Catalysed by 3-hydroxyacyl-[acyl-carrier-protein] dehydratase: AASFL403_02300, fabZ.
(9) Enoylpimeloyl-[acp] methyl ester => Pimeloyl-[acyl-carrier protein] methyl ester. Enoylpimeloyl-[acp] methyl ester + NADPH + H+ <=> Pimeloyl-[acyl-carrier protein] methyl ester + NADP+ (R10122, EC 1.3.1.10). Catalysed by enoyl-[acyl-carrier protein] reductase I: fabI.
(10) Pimeloyl-[acyl-carrier protein] methyl ester => Pimeloyl-[acyl-carrier protein]. Reaction R09725. No gene is listed for this step.

[Further reactions]
  Biotin => Biotinyl-5'-AMP. ATP + Biotin <=> Diphosphate + Biotinyl-5'-AMP (R01074, EC 6.3.4.15). Catalysed by BirA family transcriptional regulator, biotin operon repressor / biotin---[acetyl-CoA-carboxylase] ligase: birA (AASFL403_05110).
  Biotinyl-5'-AMP => Holo-[carboxylase]. Biotinyl-5'-AMP + Apo-[carboxylase] <=> AMP + Holo-[carboxylase] (R05145, EC 6.3.4.15). Catalysed by BirA family transcriptional regulator, biotin operon repressor / biotin---[acetyl-CoA-carboxylase] ligase: birA.
